Organism: Ceratophyllum demersum
Source: MapMan bin assignment (PLAZA 5.0)

Genes assigned to this bin (1):
- CDE11G0530

MapMan bin: Protein homeostasis > ubiquitin-proteasome system > ubiquitin-fold protein deconjugation > RUB deconjugation > deneddylase activities > hydrolase (UCH3)
Identifier: 19.2.3.3.2.2
Parent bin: Protein homeostasis > ubiquitin-proteasome system > ubiquitin-fold protein deconjugation > RUB deconjugation > deneddylase activities
